L-phenylalanine degradation in Machaerirhynchus nigripectus

Class: Amino-acid degradation. Proteins placed by automatic annotation (unreviewed entries).

Sub-pathway: acetoacetate and fumarate from L-phenylalanine
Step 1 of 6: phenylalanine 4-monooxygenase (EC 1.14.16.1). Genes: Pah (MACNIG_R09259, A0A7K6JF25)
  (6R)-L-erythro-5,6,7,8-tetrahydrobiopterin + L-phenylalanine + O2 = (4aS,6R)-4a-hydroxy-L-erythro-5,6,7,8-tetrahydrobiopterin + L-tyrosine [RHEA:20273]
Step 2 of 6: tyrosine transaminase (EC 2.6.1.5); aromatic-amino-acid transaminase (EC 2.6.1.57). Genes: Tat (MACNIG_R01812, A0A7K6IXT2)
  L-tyrosine + 2-oxoglutarate = 3-(4-hydroxyphenyl)pyruvate + L-glutamate [RHEA:15093]
Step 4 of 6: homogentisate 1,2-dioxygenase (EC 1.13.11.5). Genes: Hgd (MACNIG_R03521, A0A7K6INL3)
  homogentisate + O2 = 4-maleylacetoacetate + H(+) [RHEA:15449]
Step 5 of 6: maleylacetoacetate isomerase (EC 5.2.1.2); glutathione transferase (EC 2.5.1.18). Genes: Gstz1 (MACNIG_R05182, A0A7K6JK91)
  4-maleylacetoacetate = 4-fumarylacetoacetate [RHEA:14817]
  RX + glutathione = an S-substituted glutathione + a halide anion + H(+) [RHEA:16437]
Step 6 of 6: fumarylacetoacetase (EC 3.7.1.2). Genes: Fah (MACNIG_R00464, A0A7K6IY81)
  4-fumarylacetoacetate + H2O = acetoacetate + fumarate + H(+) [RHEA:10244]
